Polypeptide chain elongation in Anaerotignum neopropionicum

Class: Protein biosynthesis. Proteins placed by automatic annotation (unreviewed entries).

Other members. Genes: efp (CLNEO_05610, A0A136WIX4)
